Pathway: Peptidoglycan biosynthesis - Vibrio mediterranei
KEGG pathway vsh00550
Organism: Vibrio mediterranei (Prokaryotes > Bacteria > other Gammaproteobacteria > Vibrio)
Derived from the reference map by orthology, which does not show that the pathway is active here.
Class: Metabolism > Glycan biosynthesis and metabolism

[Reactions]
- UDP-N-acetyl-alpha-D-glucosamine => UDP-N-acetyl-3-(1-carboxyvinyl)-D-glucosamine. Phosphoenolpyruvate + UDP-N-acetyl-alpha-D-glucosamine <=> UDP-N-acetyl-3-(1-carboxyvinyl)-D-glucosamine + Orthophosphate (R00660, EC 2.5.1.7). Catalysed by UDP-N-acetylglucosamine 1-carboxyvinyltransferase: BSZ05_08325.
- UDP-N-acetyl-3-(1-carboxyvinyl)-D-glucosamine => UDP-N-acetylmuramate. UDP-N-acetylmuramate + NAD+ <=> UDP-N-acetyl-3-(1-carboxyvinyl)-D-glucosamine + NADH + H+ (R03191, EC 1.3.1.98). Catalysed by UDP-N-acetylmuramate dehydrogenase: BSZ05_05560.
- UDP-N-acetylmuramate => UDP-N-acetylmuramoyl-L-alanine. ATP + UDP-N-acetylmuramate + L-Alanine <=> ADP + Orthophosphate + UDP-N-acetylmuramoyl-L-alanine (R03193, EC 6.3.2.8). Catalysed by UDP-N-acetylmuramate--alanine ligase: BSZ05_03650.
- UDP-N-acetylmuramoyl-L-alanine => UDP-N-acetylmuramoyl-L-alanyl-D-glutamate. ATP + UDP-N-acetylmuramoyl-L-alanine + D-Glutamate <=> ADP + Orthophosphate + UDP-N-acetylmuramoyl-L-alanyl-D-glutamate (R02783, EC 6.3.2.9). Catalysed by UDP-N-acetylmuramoylalanine--D-glutamate ligase: murD (BSZ05_03665).
- UDP-N-acetylmuramoyl-L-alanyl-gamma-D-glutamyl-L-lysine + D-Alanyl-D-alanine => UDPMurNAc(oyl-L-Ala-D-gamma-Glu-L-Lys-D-Ala-D-Ala). ATP + UDP-N-acetylmuramoyl-L-alanyl-gamma-D-glutamyl-L-lysine + D-Alanyl-D-alanine <=> ADP + Orthophosphate + UDPMurNAc(oyl-L-Ala-D-gamma-Glu-L-Lys-D-Ala-D-Ala) (R04573, EC 6.3.2.10). Catalysed by UDP-N-acetylmuramoyl-tripeptide--D-alanyl-D-alanine ligase: murF (BSZ05_03675).
- UDPMurNAc(oyl-L-Ala-D-gamma-Glu-L-Lys-D-Ala-D-Ala) + di-trans,poly-cis-Undecaprenyl phosphate => MurAc(oyl-L-Ala-D-gamma-Glu-L-Lys-D-Ala-D-Ala)-diphospho-undecaprenol. UDPMurNAc(oyl-L-Ala-D-gamma-Glu-L-Lys-D-Ala-D-Ala) + di-trans,poly-cis-Undecaprenyl phosphate <=> UMP + MurAc(oyl-L-Ala-D-gamma-Glu-L-Lys-D-Ala-D-Ala)-diphospho-undecaprenol (R05629, EC 2.7.8.13). Catalysed by phospho-N-acetylmuramoyl-pentapeptide-transferase: BSZ05_03670.
- MurAc(oyl-L-Ala-D-gamma-Glu-L-Lys-D-Ala-D-Ala)-diphospho-undecaprenol => Undecaprenyl-diphospho-N-acetylmuramoyl-(N-acetylglucosamine)-L-alanyl-gamma-D-glutamyl-L-lysyl-D-alanyl-D-alanine. MurAc(oyl-L-Ala-D-gamma-Glu-L-Lys-D-Ala-D-Ala)-diphospho-undecaprenol + UDP-N-acetyl-alpha-D-glucosamine <=> Undecaprenyl-diphospho-N-acetylmuramoyl-(N-acetylglucosamine)-L-alanyl-gamma-D-glutamyl-L-lysyl-D-alanyl-D-alanine + UDP (R05662, EC 2.4.1.227). Catalysed by UDP-N-acetylglucosamine--N-acetylmuramyl-(pentapeptide) pyrophosphoryl-undecaprenol N-acetylglucosamine transferase: BSZ05_03655.
- UDP-N-acetylmuramoyl-L-alanyl-D-glutamate => UDP-N-acetylmuramoyl-L-alanyl-gamma-D-glutamyl-meso-2,6-diaminopimelate. ATP + UDP-N-acetylmuramoyl-L-alanyl-D-glutamate + meso-2,6-Diaminoheptanedioate <=> ADP + Orthophosphate + UDP-N-acetylmuramoyl-L-alanyl-gamma-D-glutamyl-meso-2,6-diaminopimelate (R02788, EC 6.3.2.13). Catalysed by UDP-N-acetylmuramoyl-L-alanyl-D-glutamate--2,6-diaminopimelate ligase: BSZ05_03680.
- UDP-N-acetylmuramoyl-L-alanyl-gamma-D-glutamyl-meso-2,6-diaminopimelate + D-Alanyl-D-alanine => UDP-N-acetylmuramoyl-L-alanyl-D-glutamyl-6-carboxy-L-lysyl-D-alanyl-D-alanine. ATP + UDP-N-acetylmuramoyl-L-alanyl-gamma-D-glutamyl-meso-2,6-diaminopimelate + D-Alanyl-D-alanine <=> ADP + Orthophosphate + UDP-N-acetylmuramoyl-L-alanyl-D-glutamyl-6-carboxy-L-lysyl-D-alanyl-D-alanine (R04617, EC 6.3.2.10). Catalysed by UDP-N-acetylmuramoyl-tripeptide--D-alanyl-D-alanine ligase: murF.
- UDP-N-acetylmuramoyl-L-alanyl-D-glutamyl-6-carboxy-L-lysyl-D-alanyl-D-alanine + di-trans,poly-cis-Undecaprenyl phosphate => Undecaprenyl-diphospho-N-acetylmuramoyl-L-alanyl-D-glutamyl-meso-2,6-diaminopimeloyl-D-alanyl-D-alanine. UDP-N-acetylmuramoyl-L-alanyl-D-glutamyl-6-carboxy-L-lysyl-D-alanyl-D-alanine + di-trans,poly-cis-Undecaprenyl phosphate <=> UMP + Undecaprenyl-diphospho-N-acetylmuramoyl-L-alanyl-D-glutamyl-meso-2,6-diaminopimeloyl-D-alanyl-D-alanine (R05630, EC 2.7.8.13). Catalysed by phospho-N-acetylmuramoyl-pentapeptide-transferase: BSZ05_03670.
- Undecaprenyl-diphospho-N-acetylmuramoyl-L-alanyl-D-glutamyl-meso-2,6-diaminopimeloyl-D-alanyl-D-alanine => Undecaprenyl-diphospho-N-acetylmuramoyl-(N-acetylglucosamine)-L-alanyl-D-glutamyl-meso-2,6-diaminopimeloyl-D-alanyl-D-alanine. Undecaprenyl-diphospho-N-acetylmuramoyl-L-alanyl-D-glutamyl-meso-2,6-diaminopimeloyl-D-alanyl-D-alanine + UDP-N-acetyl-alpha-D-glucosamine <=> Undecaprenyl-diphospho-N-acetylmuramoyl-(N-acetylglucosamine)-L-alanyl-D-glutamyl-meso-2,6-diaminopimeloyl-D-alanyl-D-alanine + UDP (R05032, EC 2.4.1.227). Catalysed by UDP-N-acetylglucosamine--N-acetylmuramyl-(pentapeptide) pyrophosphoryl-undecaprenol N-acetylglucosamine transferase: BSZ05_03655.
- UDP-N-acetyl-3-(1-carboxyvinyl)-D-glucosamine => UDP-N-acetylmuramate. UDP-N-acetylmuramate + NADP+ <=> UDP-N-acetyl-3-(1-carboxyvinyl)-D-glucosamine + NADPH + H+ (R03192, EC 1.3.1.98). Catalysed by UDP-N-acetylmuramate dehydrogenase: BSZ05_05560.
- D-Alanine <=> D-Alanyl-D-alanine. ATP + 2 D-Alanine <=> ADP + Orthophosphate + D-Alanyl-D-alanine (R01150, EC 6.3.2.4). Catalysed by D-alanine-D-alanine ligase: BSZ05_22500.
- trans,trans-Farnesyl diphosphate => di-trans,poly-cis-Undecaprenyl diphosphate. trans,trans-Farnesyl diphosphate + 8 Isopentenyl diphosphate <=> di-trans,poly-cis-Undecaprenyl diphosphate + 8 Diphosphate (R06447, EC 2.5.1.31). Catalysed by undecaprenyl diphosphate synthase: BSZ05_02835.
- di-trans,poly-cis-Undecaprenyl diphosphate => di-trans,poly-cis-Undecaprenyl phosphate. di-trans,poly-cis-Undecaprenyl diphosphate + H2O <=> di-trans,poly-cis-Undecaprenyl phosphate + Orthophosphate (R05627, EC 3.6.1.27). Catalysed by undecaprenyl-diphosphatase: BSZ05_08880; undecaprenyl-diphosphatase: BSZ05_09230.

[Other genes on the map]
- BSZ05_20220: monofunctional biosynthetic peptidoglycan transglycosylase [K03814; EC 2.4.99.28]
- BSZ05_04870: penicillin-sensitive transpeptidase [K05366; EC 2.4.99.28, 3.4.16.4]
- BSZ05_03785: penicillin-binding protein 1B [K05365; EC 2.4.99.28, 3.4.16.4]
- BSZ05_03660: putative lipid II flippase FtsW [K03588; EC 2.4.99.28]
- BSZ05_02075: rod shape-determining protein RodA [K05837; EC 2.4.99.28]
- BSZ05_10125: rod shape-determining protein RodA [K05837; EC 2.4.99.28]
- BSZ05_10130: penicillin-binding protein 2 [K05515; EC 3.4.16.4]
- BSZ05_03685: peptidoglycan glycosyltransferase FtsI [K03587; EC 3.4.16.4]
- BSZ05_10115: D-alanyl-D-alanine carboxypeptidase [K07258; EC 3.4.16.4]
- BSZ05_16720: D-alanyl-D-alanine carboxypeptidase [K07258; EC 3.4.16.4]
- BSZ05_09530: serine-type D-Ala-D-Ala carboxypeptidase [K07259; EC 3.4.16.4, 3.4.21.-]
